Gapvd1
Organism: Mus musculus (translated from human by orthology)
Evidence: text mining, prediction, high-throughput screens or automatic expansion of pathway diagrams; not curated as such by hand
Identifier: Q6PAR5
Protein name: GTPase-activating protein and VPS9 domain-containing protein 1

Text-mined or predicted regulation:
1. Foxa1 (Hepatocyte nuclear factor 3-alpha) regulates transcription of Gapvd1 [PAZAR, DoRothEA confidence D; PMID 21572391]
2. Transcription factors without a cited paper, each regulates transcription of Gapvd1: Cebpa, Ctcf, E2f4, Egr1, Esr1, Ets1, Fos, Foxp1, Gata3, Hnf4a, Prdm14, Stat1, Tal1, Tfap2c [PAZAR, DoRothEA confidence D]; Elf1, Pax5 [ENCODE-proximal]; Gata2 [HOCOMOCO, PAZAR, DoRothEA confidence C]; Lef1, Zfp217 [ReMap, DoRothEA confidence D]; Pou2f1 [ARACNe-GTEx, ReMap, DoRothEA confidence C]